# Nucleotide excision repair - Desulfolutivibrio sulfodismutans
KEGG pathway dsd03420
Organism: Desulfolutivibrio sulfodismutans (Prokaryotes > Bacteria > Thermodesulfobacteriota > Desulfolutivibrio)
Genes are placed on KEGG's reference pathway by orthology. The organism may not use every step.
Class: Genetic Information Processing > Replication and repair

[Genes]
  mfd (GD606_04955): transcription-repair coupling factor [K03723; EC 5.6.2.4]
  uvrA (GD606_19370): excinuclease ABC subunit UvrA [K03701]
  uvrB (GD606_01355): excinuclease ABC subunit UvrB [K03702]
  uvrC (GD606_05000): excinuclease ABC subunit UvrC [K03703]
  GD606_18245: AAA family ATPase [K03657; EC 5.6.2.4]
  ligA (GD606_01370): NAD-dependent DNA ligase LigA [K01972; EC 6.5.1.2]
